A KEGG organism pathway
Organism: Streptomyces prasinus (Prokaryotes > Bacteria > Actinomycetota > Streptomyces)
Derived from the reference map by orthology, which does not show that the pathway is active here.

Reaction sequence 1
1. D-Fructose 6-phosphate => D-Glucosamine 6-phosphate. L-Glutamine + D-Fructose 6-phosphate <=> L-Glutamate + D-Glucosamine 6-phosphate (R00768, EC 2.6.1.16). Catalysed by glutamine---fructose-6-phosphate transaminase (isomerizing): glmS (CP972_13300), glmS (CP972_21555).
2. D-Glucosamine 6-phosphate <=> alpha-D-Glucosamine 1-phosphate. alpha-D-Glucosamine 1-phosphate <=> D-Glucosamine 6-phosphate (R02060, EC 5.4.2.10). Catalysed by phosphoglucosamine mutase: CP972_21540.
3. alpha-D-Glucosamine 1-phosphate => N-Acetyl-alpha-D-glucosamine 1-phosphate. Acetyl-CoA + alpha-D-Glucosamine 1-phosphate <=> CoA + N-Acetyl-alpha-D-glucosamine 1-phosphate (R05332, EC 2.3.1.157). Catalysed by bifunctional UDP-N-acetylglucosamine pyrophosphorylase / glucosamine-1-phosphate N-acetyltransferase: glmU (CP972_14955).
4. N-Acetyl-alpha-D-glucosamine 1-phosphate => UDP-N-acetyl-alpha-D-glucosamine. UTP + N-Acetyl-alpha-D-glucosamine 1-phosphate <=> Diphosphate + UDP-N-acetyl-alpha-D-glucosamine (R00416, EC 2.7.7.23). Catalysed by bifunctional UDP-N-acetylglucosamine pyrophosphorylase / glucosamine-1-phosphate N-acetyltransferase: glmU.
5. UDP-N-acetyl-alpha-D-glucosamine => UDP-N-acetyl-3-(1-carboxyvinyl)-D-glucosamine. Phosphoenolpyruvate + UDP-N-acetyl-alpha-D-glucosamine <=> UDP-N-acetyl-3-(1-carboxyvinyl)-D-glucosamine + Orthophosphate (R00660, EC 2.5.1.7). Catalysed by UDP-N-acetylglucosamine 1-carboxyvinyltransferase: murA (CP972_14110), CP972_15430, CP972_27815.
6. UDP-N-acetyl-3-(1-carboxyvinyl)-D-glucosamine => UDP-N-acetylmuramate. UDP-N-acetylmuramate + NAD+ <=> UDP-N-acetyl-3-(1-carboxyvinyl)-D-glucosamine + NADH + H+ (R03191, EC 1.3.1.98). Catalysed by UDP-N-acetylmuramate dehydrogenase: CP972_21215. Alternatively: UDP-N-acetylmuramate + NADP+ <=> UDP-N-acetyl-3-(1-carboxyvinyl)-D-glucosamine + NADPH + H+ (R03192, EC 1.3.1.98). Catalysed by UDP-N-acetylmuramate dehydrogenase: CP972_21215.

Reaction sequence 2
1. alpha-D-Glucose => alpha-D-Glucose 6-phosphate. ATP + alpha-D-Glucose <=> ADP + alpha-D-Glucose 6-phosphate (R01786, EC 2.7.1.2). Catalysed by glucokinase: CP972_09770, CP972_16345, CP972_29200, CP972_29515, CP972_04880. Alternatively: Polyphosphate + alpha-D-Glucose <=> Polyphosphate + alpha-D-Glucose 6-phosphate (R02189, EC 2.7.1.63). Catalysed by polyphosphate glucokinase: CP972_22995.
2. alpha-D-Glucose 6-phosphate <=> D-Glucose 1-phosphate. D-Glucose 1-phosphate <=> alpha-D-Glucose 6-phosphate (R00959, EC 5.4.2.2). Catalysed by phosphoglucomutase: CP972_02680.
3. D-Glucose 1-phosphate <=> UDP-glucose. UTP + D-Glucose 1-phosphate <=> Diphosphate + UDP-glucose (R00289, EC 2.7.7.9). Catalysed by UTP--glucose-1-phosphate uridylyltransferase: galU (CP972_15245).

Reaction sequence 3
1. D-Fructose 6-phosphate <=> D-Mannose 6-phosphate. D-Mannose 6-phosphate <=> D-Fructose 6-phosphate (R00772, EC 5.3.1.8). Catalysed by mannose-6-phosphate isomerase: manA (CP972_14475).
2. D-Mannose 6-phosphate <=> D-Mannose 1-phosphate (R01818, EC 5.4.2.8). Catalysed by phosphomannomutase: CP972_14490, CP972_22415; mannose-1-phosphate guanylyltransferase / phosphomannomutase: CP972_06020.
3. D-Mannose 1-phosphate <=> GDP-mannose. GTP + D-Mannose 1-phosphate <=> Diphosphate + GDP-mannose (R00885, EC 2.7.7.13). Catalysed by mannose-1-phosphate guanylyltransferase: CP972_14550; mannose-1-phosphate guanylyltransferase / phosphomannomutase: CP972_06020.

Reaction sequence 4
1. alpha-D-Galactose => alpha-D-Galactose 1-phosphate. ATP + alpha-D-Galactose <=> ADP + alpha-D-Galactose 1-phosphate (R01092, EC 2.7.1.6). Catalysed by galactokinase: galK (CP972_15015).
2. alpha-D-Galactose 1-phosphate <=> UDP-alpha-D-galactose. UDP-glucose + alpha-D-Galactose 1-phosphate <=> D-Glucose 1-phosphate + UDP-alpha-D-galactose (R00955, EC 2.7.7.12). Catalysed by UDPglucose--hexose-1-phosphate uridylyltransferase: galT (CP972_15025).

Further reactions
- UDP-glucose => UDP-glucuronate. UDP-glucose + H2O + 2 NAD+ <=> UDP-glucuronate + 2 NADH + 2 H+ (R00286, EC 1.1.1.22). Catalysed by UDPglucose 6-dehydrogenase: CP972_14615.
- UDP-glucose <=> UDP-alpha-D-galactose (R00291, EC 5.1.3.2). Catalysed by UDP-glucose 4-epimerase: galE (CP972_14305), galE (CP972_15020), CP972_20365.
- D-Glucosamine 6-phosphate => D-Fructose 6-phosphate. D-Glucosamine 6-phosphate + H2O <=> D-Fructose 6-phosphate + Ammonia (R00765, EC 3.5.99.6). Catalysed by glucosamine-6-phosphate deaminase: nagB (CP972_23905).
- Chitin => N-Acetyl-D-glucosamine. Chitin + H2O <=> N-Acetyl-D-glucosamine + Chitin (R01206, EC 3.2.1.14). Catalysed by chitinase: CP972_24425.
- N-Acetyl-D-mannosamine 6-phosphate <=> N-Acetyl-D-glucosamine 6-phosphate. N-Acetyl-D-glucosamine 6-phosphate <=> N-Acetyl-D-mannosamine 6-phosphate (R02087, EC 5.1.3.9). Catalysed by N-acylglucosamine-6-phosphate 2-epimerase: CP972_29520.
- N-Acetyl-D-glucosamine 6-phosphate => D-Glucosamine 6-phosphate. N-Acetyl-D-glucosamine 6-phosphate + H2O <=> D-Glucosamine 6-phosphate + Acetate (R02059, EC 3.5.1.25). Catalysed by N-acetylglucosamine-6-phosphate deacetylase: nagA (CP972_16350).
- N-Acetyl-D-glucosamine => N-Acetyl-D-glucosamine 6-phosphate. Protein N(pi)-phospho-L-histidine + N-Acetyl-D-glucosamine <=> Protein histidine + N-Acetyl-D-glucosamine 6-phosphate (R05199, EC 2.7.1.193). Catalysed by sugar PTS system EIIA component: CP972_06050; N-acetylglucosamine PTS system EIICBA or EIICB component: CP972_13885, CP972_13895.
- Chitosan => D-Glucosaminide. Chitosan + H2O <=> D-Glucosaminide + Chitosan (R02833, EC 3.2.1.132). Catalysed by chitosanase: CP972_09260.
- Chitin => Chitobiose. Chitin + H2O <=> Chitobiose + Chitin (R02334, EC 3.2.1.14). Catalysed by chitinase: CP972_24425.
- Chitobiose => N-Acetyl-D-glucosamine. Chitobiose + H2O <=> 2 N-Acetyl-D-glucosamine (R00022, EC 3.2.1.52). Catalysed by beta-N-acetylhexosaminidase: CP972_13135, CP972_27235, CP972_31790; hexosaminidase: CP972_14075, CP972_22130.
- N-Acetylmuramic acid 6-phosphate <=> N-Acetyl-D-glucosamine 6-phosphate. (R)-Lactate + N-Acetyl-D-glucosamine 6-phosphate <=> N-Acetylmuramic acid 6-phosphate + H2O (R08555, EC 4.2.1.126). Catalysed by N-acetylmuramic acid 6-phosphate etherase: murQ (CP972_16280).
- N-Acetylmuramate => N-Acetylmuramic acid 6-phosphate. N-Acetylmuramate + Protein N(pi)-phospho-L-histidine <=> N-Acetylmuramic acid 6-phosphate + Protein histidine (R08559, EC 2.7.1.192). Catalysed by sugar PTS system EIIA component: CP972_06050.
- alpha-D-Glucose 6-phosphate <=> beta-D-Fructose 6-phosphate (R02740, EC 5.3.1.9). Catalysed by glucose-6-phosphate isomerase: CP972_08820.
- alpha-D-Glucose 6-phosphate <=> D-Fructose 6-phosphate (R13199, EC 5.3.1.9). Catalysed by glucose-6-phosphate isomerase: CP972_08820.
- D-Glucose 1-phosphate <=> ADP-glucose. ATP + D-Glucose 1-phosphate <=> Diphosphate + ADP-glucose (R00948, EC 2.7.7.27). Catalysed by glucose-1-phosphate adenylyltransferase: glgC (CP972_31860).
- 1,4-beta-D-Xylan => D-Xylose. D-Xylose + 1,4-beta-D-Xylan <=> 1,4-beta-D-Xylan + H2O (R01433, EC 3.2.1.37). Catalysed by xylan 1,4-beta-xylosidase: CP972_30395.
- Arabinan => L-Arabinose. Arabinan + H2O <=> Arabinan + L-Arabinose (R01762, EC 3.2.1.55). Catalysed by alpha-L-arabinofuranosidase: CP972_11505.
- D-Fructose => D-Fructose 6-phosphate. ATP + D-Fructose <=> ADP + D-Fructose 6-phosphate (R00760, EC 2.7.1.4). Catalysed by fructokinase: CP972_08890.
- D-Glucose => alpha-D-Glucose 6-phosphate. Protein N(pi)-phospho-L-histidine + D-Glucose <=> Protein histidine + alpha-D-Glucose 6-phosphate (R02738, EC 2.7.1.199). Catalysed by sugar PTS system EIIA component: CP972_06050.

Other genes on the map
- CP972_22240: N-acetylneuraminate synthase [K01654; EC 2.5.1.56]
- CP972_21760: nucleotide sugar dehydrogenase [K13015; EC 1.1.1.136]

This pathway is Amino sugar and nucleotide sugar metabolism - Streptomyces prasinus.
KEGG pathway spra00520
Class: Metabolism > Glycan biosynthesis and metabolism

Modules complete in this genome
- UDP-Glc biosynthesis, Glc => UDP-Glc (M00549)
- UDP-Gal biosynthesis, Gal => UDP-Gal (M00554)
- UDP-GlcNAc biosynthesis, prokaryotes, Fru-6P => UDP-GlcNAc (M00909)
- UDP-MurNAc biosynthesis, Fru-6P => UDP-MurNAc (M00995)
- GDP-Man biosynthesis, Fru-6P => GDP-Man (M01000)
